Folate biosynthesis - Ruminococcus gauvreauii
KEGG pathway rgv00790
Organism: Ruminococcus gauvreauii (Prokaryotes > Bacteria > Clostridia > Ruminococcus)
Projected from a reference pathway through KEGG orthologs, so not all of it need apply to this organism.
Class: Metabolism > Metabolism of cofactors and vitamins

Reactions
GTP => Formamidopyrimidine nucleoside triphosphate. GTP + H2O <=> Formamidopyrimidine nucleoside triphosphate (R00428, EC 3.5.4.16). Catalysed by GTP cyclohydrolase IA: folE (NQ502_06680).
Formamidopyrimidine nucleoside triphosphate => 2,5-Diaminopyrimidine nucleoside triphosphate. Formamidopyrimidine nucleoside triphosphate + H2O <=> 2,5-Diaminopyrimidine nucleoside triphosphate + Formate (R05046, EC 3.5.4.16). Catalysed by GTP cyclohydrolase IA: folE.
2,5-Diaminopyrimidine nucleoside triphosphate <=> 2,5-Diamino-6-(5'-triphosphoryl-3',4'-trihydroxy-2'-oxopentyl)-amino-4-oxopyrimidine (R05048, EC 3.5.4.16). Catalysed by GTP cyclohydrolase IA: folE.
2,5-Diamino-6-(5'-triphosphoryl-3',4'-trihydroxy-2'-oxopentyl)-amino-4-oxopyrimidine => 7,8-Dihydroneopterin 3'-triphosphate. 7,8-Dihydroneopterin 3'-triphosphate + H2O <=> 2,5-Diamino-6-(5'-triphosphoryl-3',4'-trihydroxy-2'-oxopentyl)-amino-4-oxopyrimidine (R04639, EC 3.5.4.16). Catalysed by GTP cyclohydrolase IA: folE.
7,8-Dihydroneopterin => 6-(Hydroxymethyl)-7,8-dihydropterin. 7,8-Dihydroneopterin <=> Glycolaldehyde + 6-(Hydroxymethyl)-7,8-dihydropterin (R03504, EC 4.1.2.25). Catalysed by dihydroneopterin aldolase / 2-amino-4-hydroxy-6-hydroxymethyldihydropteridine diphosphokinase: folK (NQ502_06665).
6-(Hydroxymethyl)-7,8-dihydropterin => 6-Hydroxymethyl-7,8-dihydropterin diphosphate. ATP + 6-(Hydroxymethyl)-7,8-dihydropterin <=> AMP + 6-Hydroxymethyl-7,8-dihydropterin diphosphate (R03503, EC 2.7.6.3). Catalysed by dihydroneopterin aldolase / 2-amino-4-hydroxy-6-hydroxymethyldihydropteridine diphosphokinase: folK.
6-(Hydroxymethyl)-7,8-dihydropterin => Dihydropteroate. 6-(Hydroxymethyl)-7,8-dihydropterin + 4-Aminobenzoate <=> Dihydropteroate + H2O (R03066, EC 2.5.1.15). Catalysed by dihydropteroate synthase: folP (NQ502_06670).
6-Hydroxymethyl-7,8-dihydropterin diphosphate => Dihydropteroate. 6-Hydroxymethyl-7,8-dihydropterin diphosphate + 4-Aminobenzoate <=> Diphosphate + Dihydropteroate (R03067, EC 2.5.1.15). Catalysed by dihydropteroate synthase: folP.
GTP => 2,5-Diamino-6-(5-phospho-D-ribosylamino)pyrimidin-4(3H)-one. GTP + 4 H2O <=> Formate + 2,5-Diamino-6-(5-phospho-D-ribosylamino)pyrimidin-4(3H)-one + 2 Orthophosphate (R00425, EC 3.5.4.25). Catalysed by 3,4-dihydroxy 2-butanone 4-phosphate synthase / GTP cyclohydrolase II: NQ502_03490.
GTP => (8S)-3',8-Cyclo-7,8-dihydroguanosine 5'-triphosphate. GTP + S-Adenosyl-L-methionine + Reduced acceptor <=> (8S)-3',8-Cyclo-7,8-dihydroguanosine 5'-triphosphate + 5'-Deoxyadenosine + L-Methionine + Acceptor (R09394, EC 4.1.99.22). Catalysed by GTP 3',8-cyclase: moaA (NQ502_15185).
(8S)-3',8-Cyclo-7,8-dihydroguanosine 5'-triphosphate => Precursor Z. (8S)-3',8-Cyclo-7,8-dihydroguanosine 5'-triphosphate + H2O <=> Precursor Z + Diphosphate (R11372, EC 4.6.1.17). Catalysed by cyclic pyranopterin monophosphate synthase: moaC (NQ502_15180).
Molybdopterin => Adenylated molybdopterin. ATP + Molybdopterin <=> Diphosphate + Adenylated molybdopterin (R09726, EC 2.7.7.75). Catalysed by molybdopterin adenylyltransferase: NQ502_15190.
4-(beta-D-Ribofuranosyl)aniline 5'-phosphate + 6-Hydroxymethyl-7,8-dihydropterin diphosphate => N-[(7,8-Dihydropterin-6-yl)methyl]-4-(beta-D-ribofuranosyl)aniline 5'-phosphate. 6-Hydroxymethyl-7,8-dihydropterin diphosphate + 4-(beta-D-Ribofuranosyl)aniline 5'-phosphate <=> N-[(7,8-Dihydropterin-6-yl)methyl]-4-(beta-D-ribofuranosyl)aniline 5'-phosphate + Diphosphate (R10339, EC 2.5.1.105). Catalysed by 7,8-dihydropterin-6-yl-methyl-4-(beta-D-ribofuranosyl)aminobenzene 5'-phosphate synthase: NQ502_03525.
Chorismate => 4-Amino-4-deoxychorismate. Chorismate + L-Glutamine <=> 4-Amino-4-deoxychorismate + L-Glutamate (R01716, EC 2.6.1.85). Catalysed by para-aminobenzoate synthetase component II: NQ502_06695; para-aminobenzoate synthetase component I: pabB (NQ502_06690).
4-Amino-4-deoxychorismate => 4-Aminobenzoate. 4-Amino-4-deoxychorismate <=> 4-Aminobenzoate + Pyruvate (R05553, EC 4.1.3.38). Catalysed by 4-amino-4-deoxychorismate lyase: NQ502_06685.
